L-phenylalanine biosynthesis in Cryobacterium frigoriphilum

Class: Amino-acid biosynthesis. Proteins placed by automatic annotation (unreviewed entries).

Sub-pathway: phenylpyruvate from prephenate
Step 1 of 1: prephenate dehydratase (EC 4.2.1.51). Genes: pheA (E3T55_17335, A0A4V3IQI0)
  prephenate + H(+) = 3-phenylpyruvate + CO2 + H2O [RHEA:21648]
